EMBL GEMs Solimonas flava DSM 18980: Lipids
Organism: Solimonas flava DSM 18980
5 reactions and 4 genes.
The model file names no subsystems; reactions are grouped by the subsystem or pathway that their identifiers have in BiGG, VMH, KEGG or MetaCyc, so a group may be only a fragment of its pathway.

- Acetyl-CoA + Decanoyl CoA <-> 3-Oxododecanoyl-CoA + CoA in the cytosol. Acetyl CoA C acyltransferase  decanoyl CoA (EC 2.3.1.16), encoded by WP_028008849.1.
- Acetyl-CoA + Dodecanoyl CoA n C120CoA <-> 3-Oxotetradecanoyl-CoA + CoA in the cytosol. Acetyl CoA C acyltransferase  dodecanoyl CoA, encoded by WP_028008849.1.
- O2 + 2 2-Methylbutanoyl-CoA -> 2 H2O + 2 Trans-2-Methylbut-2-enoyl-CoA in the cytosol. Acyl CoA dehydrogenase  2 methylbutnoyl CoA (EC 1.3.99.2), encoded by WP_028009283.1 or WP_051278550.1.
- NAD+ + Decanoyl CoA <-> Trans-Dec-2-enoyl-CoA + H+ + NADH in the cytosol. Acyl CoA dehydrogenase  decanoyl CoA (EC 1.1.1, 1.3.99.3), encoded by WP_028009283.1 or WP_051278114.1.
- NAD+ + Dodecanoyl CoA n C120CoA <-> H+ + NADH + Trans Dodec 2 enoyl CoA in the cytosol. Acyl CoA dehydrogenase  dodecanoyl CoA, encoded by WP_028009283.1 or WP_051278114.1.

Genes: WP_028008849.1, WP_028009283.1, WP_051278550.1, WP_051278114.1